Cell cycle organisation > cell cycle control > regulation > MuvB/DREAM regulatory complexes > E2F-DP dimer
Cucumis sativus L., MapMan bin assignment (PLAZA 5.0)

Identifier: 13.1.2.1.4
Parent bin: Cell cycle organisation > cell cycle control > regulation > MuvB/DREAM regulatory complexes
Child terms with annotated genes: Cell cycle organisation > cell cycle control > regulation > MuvB/DREAM regulatory complexes > E2F-DP dimer > component E2F (3); Cell cycle organisation > cell cycle control > regulation > MuvB/DREAM regulatory complexes > E2F-DP dimer > component DPa/b (1)

Cell cycle organisation > cell cycle control > regulation > MuvB/DREAM regulatory complexes > E2F-DP dimer > component E2F (3):
CsaV3_6G041000, CsaV3_2G029450, CsaV3_6G038510

Cell cycle organisation > cell cycle control > regulation > MuvB/DREAM regulatory complexes > E2F-DP dimer > component DPa/b (1):
CsaV3_4G009290
